Phospholipid metabolism in Vibrio ruber DSM 16370

Class: Lipid metabolism. Proteins placed by automatic annotation (unreviewed entries).

Member: acyl phosphate:glycerol-3-phosphate acyltransferase (EC 2.3.1.275). Genes: plsY (VR7878_01376, A0A1R4LGX6)
  an acyl phosphate + sn-glycerol 3-phosphate = a 1-acyl-sn-glycero-3-phosphate + phosphate [RHEA:34075]
Member: phosphate acyltransferase (EC 2.3.1.274). Genes: plsX (VR7878_01240, A0A1R4LFS0)
  a fatty acyl-[ACP] + phosphate = an acyl phosphate + holo-[ACP] [RHEA:42292]
